EMBL GEMs Pustulibacterium marinum CGMCC 1 12333: Lipopolysaccharide Biosynthesis / Recycling
Organism: Pustulibacterium marinum CGMCC 1 12333
15 reactions and 13 genes.
The model file names no subsystems; reactions are grouped by the subsystem or pathway that their identifiers have in BiGG, VMH, KEGG or MetaCyc, so a group may be only a fragment of its pathway.

- D-Arabinose 5-phosphate + H2O + Phosphoenolpyruvate → 3-Deoxy-D-manno-octulosonate 8-phosphate + Phosphate in the cytosol. 3-deoxy -D-manno-octulosonic -acid 8-phosphate synthase (EC 2.5.1.55), encoded by WP_093025708.1.
- H2O + 3-Deoxy-D-manno-octulosonate 8-phosphate → 3-Deoxy-D-manno-2-octulosonate + Phosphate in the cytosol. 3-deoxy-manno-octulosonate-8-phosphatase (EC 3.1.3.45), encoded by WP_093025205.1.
- CTP + 3-Deoxy-D-manno-2-octulosonate → CMP-3-deoxy-D-manno-octulosonate + Diphosphate in the cytosol. 3-deoxy-manno-octulosonate cytidylyltransferase (EC 2.7.7.38), encoded by WP_093024245.1.
- CMP-3-deoxy-D-manno-octulosonate + 2,3,2'3'-Tetrakis(beta-hydroxymyristoyl)-D-glucosaminyl-1,6-beta-D-glucosamine 1,4'-bisphosphate → CMP + H+ + KDO-lipid IV(A) in the cytosol. 3-deoxy-D-manno-octulosonic acid transferase (EC 2.4.99.12), encoded by WP_093025317.1.
- CMP-3-deoxy-D-manno-octulosonate + KDO-lipid IV(A) → CMP + H+ + KDO(2)-lipid IV(A) in the cytosol. 3-deoxy-D-manno-octulosonic acid transferase (EC 2.4.99.13), encoded by WP_093025317.1.
- Cis-hexadec-9-enoyl-[acyl-carrier protein] (n-C16:1) + KDO(2)-lipid IV(A) → Acyl carrier protein + KDO(2)-lipid IV(A) with palmitoleoyl in the cytosol. Endotoxin Synthesis (palmitoleoyl ACP), encoded by WP_093026121.1.
- (R)-3-Hydroxytetradecanoyl-[acyl-carrier protein] + UDP-N-acetyl-D-glucosamine ⇌ Acyl carrier protein + UDP-3-O-(3-hydroxytetradecanoyl)-N-acetylglucosamine in the cytosol. UDP-N-acetylglucosamine acyltransferase (EC 2.3.1.129), encoded by WP_093026213.1 or (WP_008236559.1 and WP_093026213.1).
- H2O + UDP-3-O-(3-hydroxytetradecanoyl)-N-acetylglucosamine → Acetate + UDP-3-O-(3-hydroxytetradecanoyl)-D-glucosamine in the cytosol. UDP-3-O-acetylglucosamine deacetylase (EC 3.5.1.108), encoded by WP_093026212.1.
- (R)-3-Hydroxytetradecanoyl-[acyl-carrier protein] + UDP-3-O-(3-hydroxytetradecanoyl)-D-glucosamine → Acyl carrier protein + H+ + UDP-2,3-bis(3-hydroxytetradecanoyl)glucosamine in the cytosol. UDP-3-O-(3-hydroxymyristoyl)glucosamine acyltransferase (EC 2.3.1.191), encoded by WP_093026211.1.
- 2,3-Bis(3-hydroxytetradecanoyl)-beta-D-glucosaminyl 1-phosphate + UDP-2,3-bis(3-hydroxytetradecanoyl)glucosamine → H+ + Lipid A Disaccharide + UDP in the cytosol. Lipid A disaccaride synthase (EC 2.4.1.182), encoded by WP_093021938.1.
- ATP + Lipid A Disaccharide → ADP + H+ + 2,3,2'3'-Tetrakis(beta-hydroxymyristoyl)-D-glucosaminyl-1,6-beta-D-glucosamine 1,4'-bisphosphate in the cytosol. Tetraacyldisaccharide 4'kinase (EC 2.7.1.130), encoded by WP_093025585.1.
- H2O + UDP-2,3-bis(3-hydroxytetradecanoyl)glucosamine → 2 H+ + 2,3-Bis(3-hydroxytetradecanoyl)-beta-D-glucosaminyl 1-phosphate + UMP in the cytosol. UDP-sugar hydrolase (EC 3.6.1.54), encoded by WP_093022020.1.
- KDO(2)-lipid IV(A) with palmitoleoyl + Myristoyl-ACP (n-C14:0ACP) → Acyl carrier protein + Cold adapted KDO(2)-lipid (A) in the cytosol. Endotoxin Synthesis (myristoyl transferase), no gene assigned.
- ATP [cytosol] + H2O [cytosol] + Cold adapted KDO(2)-lipid (A) [cytosol] → ADP [cytosol] + H+ [cytosol] + Phosphate [cytosol] + Cold adapted KDO(2)-lipid (A) [periplasm]. Lipid (cold) A transport via ABC system (periplasm), encoded by WP_093023346.1.
- Cold adapted KDO(2)-lipid (A) [periplasm] → Cold adapted KDO(2)-lipid (A) [extracellular space]. Cold lipid A transport via vector (periplasm to extracellular), no gene assigned.